Protein translocation > chloroplast > inner envelope TIC translocation system > TIC-20 complex > component Tic20-I/IV
Arabidopsis thaliana, MapMan bin assignment (MapMan store resource 532)

Identifier: 23.1.3.1.1
Parent bin: Protein translocation > chloroplast > inner envelope TIC translocation system > TIC-20 complex

Genes assigned to this bin (3):
- AT1G04945 (HIT-type Zinc finger family protein)
- Tic20-I (translocon at the inner envelope membrane of chloroplasts 20)
- Tic20-IV (translocon at the inner envelope membrane of chloroplasts 20-IV)
